UDP-alpha-D-glucuronate biosynthesis in Methanolobus profundi

Class: Nucleotide-sugar biosynthesis. Proteins placed by automatic annotation (unreviewed entries).

Sub-pathway: UDP-alpha-D-glucuronate from UDP-alpha-D-glucose
Step 1 of 1: UDP-glucose 6-dehydrogenase (EC 1.1.1.22). Genes: SAMN04488696_1473 (A0A1I4RC49)
  UDP-alpha-D-glucose + 2 NAD(+) + H2O = UDP-alpha-D-glucuronate + 2 NADH + 3 H(+) [RHEA:23596]
